Organism: Arabidopsis thaliana
Source: MapMan bin assignment (PLAZA 5.0)

Genes assigned to this bin (4):
AT2G01710, AT5G09540, EIP9, AT1G62970

MapMan bin: Chromatin organisation > DNA methylation > RNA-directed DNA methylation (RdDM) pathway > downstream SUVH-DNAJ methylation reader complex > chaperone component DNAJ1/2
Identifier: 12.5.1.16.2
Parent bin: Chromatin organisation > DNA methylation > RNA-directed DNA methylation (RdDM) pathway > downstream SUVH-DNAJ methylation reader complex
